RNA biosynthesis > transcriptional regulation > transcription factor (E2F)
Arabidopsis thaliana, MapMan bin assignment (MapMan store resource 532)

Identifier: 15.5.10
Parent bin: RNA biosynthesis > transcriptional regulation

Genes assigned to this bin (6):
ATE2F2, DEL1, DEL2, DEL3, E2F1, E2F3
